EMBL GEMs Thermotalea metallivorans B2 1: Transport, Outer Membrane
Organism: Thermotalea metallivorans B2 1
8 reactions and 2 genes.
The model file names no subsystems; reactions are grouped by the subsystem or pathway that their identifiers have in BiGG, VMH, KEGG or MetaCyc, so a group may be only a fragment of its pathway.

reaction | equation | compartment | EC | gene rule | PMID
2-oxobutanoate transport via diffusion (extracellular to periplasm) | 2-Oxobutanoate [extracellular space] <-> 2-Oxobutanoate [periplasm] | several | - | WP_068556107.1 | -
3-methylbutanoic acid transport via diffusion (extracellular to periplasm) | 3-Methylbutanoic acid [extracellular space] <-> 3-Methylbutanoic acid [periplasm] | several | - | WP_068556107.1 | -
Guanine transport via diffusion (extracellular to periplasm) | Guanine [extracellular space] <-> Guanine [periplasm] | several | - | WP_068556107.1 | -
Bicarbonate transport via diffusion (extracellular to periplasm) | Bicarbonate [extracellular space] <-> Bicarbonate [periplasm] | several | - | - | -
4-hydroxyphenylacetate transport via diffusion (extracellular to periplasm) | 4-Hydroxyphenylacetate [extracellular space] <-> 4-Hydroxyphenylacetate [periplasm] | several | - | WP_068556955.1 | -
Nitrogen exchange, diffusion (extra-organism to periplasm) | Nitrogen [extracellular space] <-> Nitrogen [periplasm] | several | - | WP_068556107.1 | -
Oxalate:Formate antiporter (extracellular to periplasm) | Oxalate [extracellular space] <-> Oxalate [periplasm] | several | - | WP_068556107.1 | -
Toluene  outer membrane porin transport | Toluene [extracellular space] <-> Toluene [periplasm] | several | - | WP_068556107.1 | -

Genes: WP_068556107.1, WP_068556955.1